Isoleucine, leucine, valine biosynthesis in Aeribacillus pallidus KCTC3564

Genome GCF_002243625.1 (Bacilli); 10 of 11 orthologous groups present.

- IlvA, Threonine deaminase (COG1171; EC 4.3.1.19): AP3564_RS13190 (WP_063389677.1, 422 aa)
  L-threonine = 2-oxobutanoate + NH4(+)
- IlvB, Acetolactate synthase large subunit (COG0028; EC 2.2.1.6): AP3564_RS02355 (WP_094244549.1, 587 aa), AP3564_RS19545 (WP_063387453.1, 574 aa)
  2 pyruvate + H(+) = (2S)-2-acetolactate + CO2
- IlvH, Acetolactate synthase small subunit (COG0440; EC 2.2.1.6): AP3564_RS19540 (WP_063387454.1, 172 aa)
  2 pyruvate + H(+) = (2S)-2-acetolactate + CO2
- IlvC, Ketol-acid reductoisomerase (COG0059; EC 1.1.1.86): AP3564_RS19535 (WP_257790183.1, 352 aa)
  (1) (2R)-2,3-dihydroxy-3-methylbutanoate + NADP(+) = (2S)-2-acetolactate + NADPH + H(+). (2) (2R,3R)-2,3-dihydroxy-3-methylpentanoate + NADP(+) = (S)-2-ethyl-2-hydroxy-3-oxobutanoate + NADPH + H(+)
- IlvD, Dihydroxyacid dehydratase (COG0129; EC 4.2.1.9): AP3564_RS13565 (WP_063389594.1, 558 aa)
  (2R)-2,3-dihydroxy-3-methylbutanoate = 3-methyl-2-oxobutanoate + H2O
- LeuA, Isopropylmalate synthase (COG0119; EC 2.3.3.13): AP3564_RS06695 (WP_232515727.1, 341 aa), AP3564_RS06750 (WP_232515642.1, 100 aa), AP3564_RS14645 (WP_094245824.1, 302 aa), AP3564_RS19530 (WP_063387456.1, 514 aa)
  3-methyl-2-oxobutanoate + acetyl-CoA + H2O = (2S)-2-isopropylmalate + CoA + H(+)
- LeuC, 3-isopropylmalate dehydratase large subunit (COG0065; EC 4.2.1.33): AP3564_RS19520 (WP_094246307.1, 471 aa)
  (2R,3S)-3-isopropylmalate = (2S)-2-isopropylmalate
- LeuD, 3-isopropylmalate dehydratase small subunit (COG0066; EC 4.2.1.33): AP3564_RS19515 (WP_063387459.1, 197 aa)
  (2R,3S)-3-isopropylmalate = (2S)-2-isopropylmalate
- IlvE, Branched-chain amino acid aminotransferase (COG0115; EC 2.6.1.42): AP3564_RS05440 (WP_094244852.1, 292 aa), AP3564_RS06880 (WP_063388219.1, 356 aa), AP3564_RS11615 (WP_094245486.1, 279 aa)
  L-leucine + 2-oxoglutarate = 4-methyl-2-oxopentanoate + L-glutamate
- AspB, Alanine aminotransferase (COG0436; EC 2.6.1.2): AP3564_RS01715 (WP_094244478.1, 387 aa), AP3564_RS09475 (WP_186439307.1, 389 aa), AP3564_RS12200 (WP_094245550.1, 384 aa), AP3564_RS17430 (WP_063388549.1, 394 aa)
  L-alanine + 2-oxoglutarate = pyruvate + L-glutamate
Not found in this genome: TyrB (COG1448)
